# Emcn
Organism: Mus musculus (translated from human by orthology)
Evidence: text mining, prediction, high-throughput screens or automatic expansion of pathway diagrams; not curated as such by hand
Identifier: Q9R0H2
Protein name: Endomucin

Text-mined or predicted regulation:
1. Transcription factors without a cited paper, each regulates transcription of Emcn: Brf2, Ncoa3, Nme2 [ReMap, DoRothEA confidence D]; Cebpa, Foxa1 [PAZAR, ReMap, DoRothEA confidence B]; Ctcf, Egr1, Esr1, Gata3, Runx1, Spi1, Stat1, Tfap2c, Tp53 [PAZAR, DoRothEA confidence D]; Ets1 [ARACNe-GTEx, PAZAR, DoRothEA confidence D]; Tal1 [ARACNe-GTEx, PAZAR, ReMap, DoRothEA confidence B]